Organism: Malus domestica
Source: MapMan bin assignment (PLAZA 5.0)

Genes assigned to this bin (2):
- MD06G1010800
- MD11G1020800

MapMan bin: Coenzyme metabolism > lipoic acid biosynthesis > lipoyltransferase
Identifier: 7.15.2
Parent bin: Coenzyme metabolism > lipoic acid biosynthesis
